phytochelatins biosynthesis

Organism: Anacardium occidentale
Source: CashewCyc enzyme list, placed on PMN pathways by enzyme name (computationally predicted pathway/genome database)

Identifier: PWY-6745
Synonyms: biosynthesis of heavy metal-binding ligands
Pathway class: Detoxification
Evidence in the reference record: computational

Summary (from the reference record of this pathway):
Phytochelatins are oligomers of glutathione that function as metal chelators and are vital for heavy metal detoxification by organisms [PMID 19224399]. They are widely distributed among living organisms including fungi, algae, nematodes and higher plants. Phytochelatins are formed by the action of the enzyme phytochelatin synthase [PMID 21369921]. The enzyme mechanism has been studied in detail and it appears that the substrate is glutathione molecules with blocked thiol groups. Increase in the amount of heavy metals leads to glutathione being blocked, which in turn results in increased phytochelatin synthase activity in the cells [PMID 19067014, 19017114]. In higher plants the phytochelatins are transported to the vacuoles for the sequestering of metal ions away from proteins in the cytosol.

Steps:
1. a phytochelatin + glutathione => a phytochelatin + glycine (EC 2.3.2.15; 2.3.2.15-RXN)
   enzyme: phytochelatin synthase, encoded by Anaoc.0002s1089, Anaoc.0001s1197, Anaoc.0019s0527, Anaoc.0019s0526, Anaoc.0013s0704, Anaoc.0005s1837

Genes (6): Anaoc.0002s1089, Anaoc.0001s1197, Anaoc.0019s0527, Anaoc.0019s0526, Anaoc.0013s0704, Anaoc.0005s1837
